[NiFe] hydrogenase maturation in Pectinatus cerevisiiphilus

Class: Protein modification. Proteins placed by automatic annotation (unreviewed entries).

Member. Genes: EDC37_10827 (A0A4R3K804)
  C-terminal L-cysteinyl-[HypE protein] + carbamoyl phosphate + ATP + H2O = C-terminal S-carboxamide-L-cysteinyl-[HypE protein] + AMP + phosphate + diphosphate + H(+) [RHEA:55636]
